Tyrosine, Tryptophan, and Phenylalanine Metabolism in Fuerstia marisgermanicae NH11
Subsystem of EMBL GEMs Fuerstia marisgermanicae NH11, a genome-scale metabolic model of Fuerstia marisgermanicae NH11. It holds 20 reactions and 25 genes.
The model file names no subsystems; reactions are grouped by the subsystem or pathway that their identifiers have in BiGG, VMH, KEGG or MetaCyc, so a group may be only a fragment of its pathway.

1. 3-deoxy-D-arabino-heptulosonate 7-phosphate synthetase, EC 2.5.1.54
   D-Erythrose 4-phosphate + H2O + Phosphoenolpyruvate => 2-Dehydro-3-deoxy-D-arabino-heptonate 7-phosphate + Phosphate  (cytosol)
   Genes: WP_077025290.1 or WP_077025947.1

2. 3-dehydroquinate synthase, EC 4.2.3.4
   2-Dehydro-3-deoxy-D-arabino-heptonate 7-phosphate => 3-Dehydroquinate + Phosphate  (cytosol)
   Genes: WP_077026380.1 or WP_077028328.1

3. 3-dehydroquinate dehydratase, irreversible, EC 4.2.1.10
   3-Dehydroquinate => 3-Dehydroshikimate + H2O  (cytosol)

4. Shikimate dehydrogenase, EC 1.1.1.282
   3-Dehydroshikimate + H+ + NADPH <=> NADP+ + Shikimate  (cytosol)

5. Shikimate kinase, EC 2.7.1.71
   ATP + Shikimate => ADP + H+ + Shikimate 5-phosphate  (cytosol)
   Genes: WP_077027828.1

6. 3-phosphoshikimate 1-carboxyvinyltransferase, EC 2.5.1.19
   Phosphoenolpyruvate + Shikimate 5-phosphate <=> 5-O-(1-Carboxyvinyl)-3-phosphoshikimate + Phosphate  (cytosol)
   Genes: WP_077027247.1 or WP_077028255.1

7. Chorismate synthase, EC 4.2.3.5
   5-O-(1-Carboxyvinyl)-3-phosphoshikimate => Chorismate + Phosphate  (cytosol)
   Genes: WP_077022957.1

8. Anthranilate synthase, EC 4.1.3.27
   Chorismate + L-Glutamine => Anthranilate + L-Glutamate + H+ + Pyruvate  (cytosol)
   Genes: WP_077022981.1 or WP_077025046.1 or (WP_077023214.1 and WP_077025046.1)

9. Anthranilate phosphoribosyltransferase, EC 2.4.2.18
   Anthranilate + 5-Phospho-alpha-D-ribose 1-diphosphate => Diphosphate + N-(5-Phospho-D-ribosyl)anthranilate  (cytosol)
   Genes: WP_077023748.1 or WP_077025046.1

10. Phosphoribosylanthranilate isomerase (irreversible), EC 5.3.1.24
   N-(5-Phospho-D-ribosyl)anthranilate => 1-(2-Carboxyphenylamino)-1-deoxy-D-ribulose 5-phosphate  (cytosol)
   Genes: WP_083732118.1

11. Indole-3-glycerol-phosphate synthase, EC 4.1.1.48
   1-(2-Carboxyphenylamino)-1-deoxy-D-ribulose 5-phosphate + H+ => C'-(3-Indolyl)-glycerol 3-phosphate + CO2 + H2O  (cytosol)
   Genes: WP_077027690.1

12. Tryptophan synthase (indoleglycerol phosphate), EC 4.2.1.20
   C'-(3-Indolyl)-glycerol 3-phosphate + L-Serine => Glyceraldehyde 3-phosphate + H2O + L-Tryptophan  (cytosol)
   Genes: WP_077026335.1 or (WP_077024223.1 and WP_077026335.1)

13. Tryptophan synthase (indoleglycerol phosphate), EC 4.2.1.20
   C'-(3-Indolyl)-glycerol 3-phosphate => Glyceraldehyde 3-phosphate + Indole  (cytosol)
   Genes: WP_077024223.1

14. Tryptophan synthase (indole), EC 4.2.1.20
   Indole + L-Serine => H2O + L-Tryptophan  (cytosol)
   Genes: WP_077026335.1

15. Phenylalanine transaminase, EC 2.6.1.9
   2-Oxoglutarate + L-Phenylalanine <=> L-Glutamate + Phenylpyruvate  (cytosol)
   Genes: WP_077022573.1 or WP_077023062.1 or WP_077023673.1 or WP_077024601.1 or WP_077026896.1 or WP_077027756.1 or WP_083731972.1

16. Tyrosine transaminase, EC 2.6.1.1, 2.6.1.5, 2.6.1.57
   2-Oxoglutarate + L-Tyrosine <=> 3-(4-Hydroxyphenyl)pyruvate + L-Glutamate  (cytosol)
   Genes: WP_077022573.1 or WP_077023673.1 or WP_077024601.1 or WP_077026896.1 or WP_077027756.1

17. Indolepyruvate ferredoxin oxidoreductase (hydroxyphenylpyvurate)
   3-(4-Hydroxyphenyl)pyruvate + CoA + Ferredoxin (oxidized form 4:2) <=> CO2 + H+ + 4 Hydroxyphenylacetyl CoA C29H42N7O18P3S + Ferredoxin (reduced form 4:2)  (cytosol)

18. Chorismate mutase, EC 5.4.99.5
   Chorismate => Prephenate  (cytosol)
   Genes: WP_077028253.1 or WP_077028305.1

19. Prephenate dehydrogenase, EC 1.3.1.12
   NAD+ + Prephenate => 3-(4-Hydroxyphenyl)pyruvate + CO2 + NADH  (cytosol)
   Genes: WP_077027247.1

20. Prephenate dehydratase, EC 4.2.1.91
   H+ + Prephenate => CO2 + H2O + Phenylpyruvate  (cytosol)
   Genes: WP_077028305.1

Genes: WP_077023748.1, WP_077025046.1, WP_077022981.1, WP_077023214.1, WP_077028253.1, WP_077028305.1, WP_077022957.1, WP_077025290.1, WP_077025947.1, WP_077026380.1, WP_077028328.1, WP_077027690.1, WP_077022573.1, WP_077023062.1, WP_077023673.1, WP_077024601.1, WP_077026896.1, WP_077027756.1, WP_083731972.1, WP_077027247.1, WP_083732118.1, WP_077028255.1, WP_077027828.1, WP_077026335.1, WP_077024223.1